Methane metabolism - Flammeovirga sp. MY04
KEGG pathway flm00680
Organism: Flammeovirga sp. MY04 (Prokaryotes > Bacteria > Bacteroidota > Flammeovirga)
Genes are placed on KEGG's reference pathway by orthology. The organism may not use every step.
Class: Metabolism > Energy metabolism

## Coenzyme M biosynthesis (module M00358, partly present)
1) Phosphoenolpyruvate => (2R)-O-Phospho-3-sulfolactate. (2R)-O-Phospho-3-sulfolactate <=> Sulfite + Phosphoenolpyruvate (R07476, EC 4.4.1.19). Catalysed by phosphosulfolactate synthase: MY04_3220.
2) (2R)-O-Phospho-3-sulfolactate => (2R)-3-Sulfolactate. (2R)-O-Phospho-3-sulfolactate + H2O <=> (2R)-3-Sulfolactate + Orthophosphate (R05789, EC 3.1.3.71). Catalysed by 2-phosphosulfolactate phosphatase: MY04_1840.
3) (2R)-3-Sulfolactate => 3-Sulfopyruvate. (2R)-3-Sulfolactate + NAD+ <=> 3-Sulfopyruvate + NADH + H+ (R07136, EC 1.1.1.337, 1.1.1.37). Catalysed by malate dehydrogenase: mdh (MY04_1163); L-2-hydroxycarboxylate dehydrogenase (NAD+): MY04_2484, MY04_2897.
4) 3-Sulfopyruvate => Sulfoacetaldehyde. Reaction R05774. No gene is listed for this step.
5) Sulfoacetaldehyde => Coenzyme M. Reaction R09153. No gene is listed for this step.

## Formaldehyde assimilation, xylulose monophosphate pathway (module M00344, partly present)
1) Formaldehyde => Glycerone. Reaction R01440. No gene is listed for this step.
2) Glycerone => Glycerone phosphate. Reaction R01011. No gene is listed for this step.
3) Glycerone phosphate <=> D-Fructose 1,6-bisphosphate. D-Fructose 1,6-bisphosphate <=> Glycerone phosphate + D-Glyceraldehyde 3-phosphate (R01068, EC 4.1.2.13). Catalysed by fructose-bisphosphate aldolase, class II: fbaA (MY04_0065), MY04_3683.
4) D-Fructose 1,6-bisphosphate => D-Fructose 6-phosphate. D-Fructose 1,6-bisphosphate + H2O <=> D-Fructose 6-phosphate + Orthophosphate (R00762, EC 3.1.3.11). Catalysed by fructose-1,6-bisphosphatase I: fbp (MY04_0385).

## Further reactions
- Glycine => L-Serine. 5,10-Methylenetetrahydrofolate + Glycine + H2O <=> Tetrahydrofolate + L-Serine (R00945, EC 2.1.2.1). Catalysed by glycine hydroxymethyltransferase: MY04_3283.
- 2-Phospho-D-glycerate <=> Phosphoenolpyruvate. 2-Phospho-D-glycerate <=> Phosphoenolpyruvate + H2O (R00658, EC 4.2.1.11). Catalysed by enolase 1/2/3: eno (MY04_1326), eno (MY04_1433), eno (MY04_2376).
- Phosphoenolpyruvate => Oxaloacetate. Orthophosphate + Oxaloacetate <=> H2O + Phosphoenolpyruvate + CO2 (R00345, EC 4.1.1.31). Catalysed by phosphoenolpyruvate carboxylase: MY04_2076.
- Oxaloacetate => (S)-Malate. (S)-Malate + NAD+ <=> Oxaloacetate + NADH + H+ (R00342, EC 1.1.1.37). Catalysed by malate dehydrogenase: mdh.
- Acetate <=> Acetyl phosphate. ATP + Acetate <=> ADP + Acetyl phosphate (R00315, EC 2.7.2.1). Catalysed by acetate kinase: MY04_1296, MY04_1369.
- Acetyl phosphate <=> Acetyl-CoA. Acetyl-CoA + Orthophosphate <=> CoA + Acetyl phosphate (R00230, EC 2.3.1.8). Catalysed by phosphate acetyltransferase: pta (MY04_1295).
- Acetate <=> Acetyl-CoA. ATP + Acetate + CoA <=> AMP + Diphosphate + Acetyl-CoA (R00235, EC 6.2.1.1). Catalysed by acetyl-CoA synthetase: acs (MY04_1449).
- L-Tyrosine => Tyramine. L-Tyrosine <=> Tyramine + CO2 (R00736, EC 4.1.1.25). Catalysed by tyrosine decarboxylase / aspartate 1-decarboxylase: MY04_4046.
- D-Fructose 6-phosphate => D-Fructose 1,6-bisphosphate. ATP + D-Fructose 6-phosphate <=> ADP + D-Fructose 1,6-bisphosphate (R00756, EC 2.7.1.11). Catalysed by 6-phosphofructokinase 1: MY04_0041, pfkA (MY04_3415).
- 3-Phospho-D-glycerate => 3-Phosphonooxypyruvate. 3-Phospho-D-glycerate + NAD+ <=> 3-Phosphonooxypyruvate + NADH + H+ (R01513, EC 1.1.1.95). Catalysed by D-3-phosphoglycerate dehydrogenase / 2-oxoglutarate reductase: serA (MY04_1671), MY04_2655.
- L-Serine => 5,10-Methylenetetrahydromethanopterin. L-Serine + 5,6,7,8-Tetrahydromethanopterin <=> 5,10-Methylenetetrahydromethanopterin + Glycine + H2O (R09099, EC 2.1.2.1). Catalysed by glycine hydroxymethyltransferase: MY04_3283.
- 2-Phospho-D-glycerate <=> 3-Phospho-D-glycerate (R01518, EC 5.4.2.12). Catalysed by 2,3-bisphosphoglycerate-independent phosphoglycerate mutase: MY04_3620.
- Methylamine => N-Methyl-L-glutamate. Methylamine + L-Glutamate <=> Ammonia + N-Methyl-L-glutamate (R01586, EC 2.1.1.21). Catalysed by methylamine---glutamate N-methyltransferase subunit C: MY04_2505.
